A KEGG organism pathway
Organism: Ahaetulla prasina (Asian vine snake) (Eukaryotes > Animals > Reptiles > Squamata)
Projected from a reference pathway through KEGG orthologs, so not all of it need apply to this organism.

## Interactions and regulation (reference wiring, genes placed by orthology)
- The complex of WASF1 + ABI2 + BRK1 + NCKAP1L/NCKAP1 + CYFIP2/CYFIP1 activates ARPC5L group (ARPC5L, ARPC5, ARPC4, ARPC3, ARPC1A, ARPC1B, ACTR3B, ACTR3, ACTR2, 131186560 [ACTR2]).
- ARPC5L group activates ACTB/ACTG1/ACTRT3.
- WNT16 group (WNT16, WNT4, WNT1, WNT3A, WNT3, WNT5A, WNT5B, WNT7A, WNT7B, WNT8A, WNT8B, WNT10B, WNT11, WNT9A, WNT9B) activates the complex of LRP5/LRP6 + FZD10 group (FZD10, FZD9, FZD2, FZD8, FZD5, FZD3, FZD1, FZD7, FZD4, FZD6).
- The complex of LRP5/LRP6 + FZD10 group activates DVL1/DVL2/DVL3.
- DVL1/DVL2/DVL3 inhibits the complex of GSK3B + AXIN1/AXIN2 + APC2/APC.
- CDH2 group (CDH2, CDH4, CDH5, CDH11, CDH12, CDH13, CDH15, CDH17, CDH18, CDH20, CDH23, CDH22, CDH1, 131184362 [CDH3], 131195508 [CDH7], 131195678 [CDH10], 131194873 [CDH19]) dissociates from CTNND1/CTNND2 and CTNNB1.
- CTNND1/CTNND2 activates VAV2/VAV1/VAV3.
- CTNND1/CTNND2 inhibits RHOA/131190059 [RHOA].
- VAV2/VAV1/VAV3 activates CDC42 and RAC1/RAC2/RAC3.
- RHOA/131190059 [RHOA] activates ROCK1/ROCK2.
- ROCK1/ROCK2 indirectly activates CHUK/IKBKB/IKBKG.
- CHUK/IKBKB/IKBKG phosphorylates NFKBIA.
- NFKBIA dissociates from the complex of NFKB1 + RELA.
- CTNNB1 indirectly activates CTNNB1.
- CTNNB1 dissociates from CTNNA1/CTNNA3/CTNNA2.
- CTNNB1 activates the complex of LEF1 group (LEF1, TCF7L2, TCF7L1, 131192571 [LEF1]) + CREBBP/EP300.
- CTNNA1/CTNNA3/CTNNA2 inhibits CHUK/IKBKB/IKBKG.
- GSK3B inhibits CTNNB1 by phosphorylation.
- The complex of 131194158 [PCDHA]/131194161 [PCDHA] + PCDHGC5 inhibits PTK2B and PTK2.
- PTK2B inhibits RAC1/RAC2/RAC3.
- PTK2B inhibits GSK3B by phosphorylation.
- RAC1/RAC2/RAC3 activates WASF1.
- PCDHGC5 indirectly activates AXIN1/AXIN2.
- AXIN1/AXIN2 activates the complex of GSK3B + APC2/APC + CSNK1A1.
- PCDHGC5 inhibits CTNNB1.
- PPP1R1B inhibits PPP1CC/PPP1CB.
- CDH2 group binds CTNNB1, JUP and CTNND1/CTNND2.
- CDH2 group activates EGFR/ERBB2, FGFR1, MET, FLT4/KDR, IGF1R and PDGFRA/PDGFRB.
- CTNND1/CTNND2 activates ARHGAP35.
- ARHGAP35 inhibits RHOA/131190059 [RHOA].
- JUP binds CTNNA1/CTNNA3/CTNNA2.
- CTNNA1/CTNNA3/CTNNA2 binds WTIP/LIMD1, ACTB/ACTG1/ACTRT3 and FMN1 group (FMN1, AFDN, LIMA1, TJP1, VCL, ACTN1, ACTN4).
- CTNNA1/CTNNA3/CTNNA2 activates the complex of WWC1 + NF2/131188875 [NF2].
- WTIP/LIMD1 indirectly activates the complex of TEAD1/TEAD3/TEAD2 + YAP1/WWTR1.
- WTIP/LIMD1 inhibits the complex of LATS1/LATS2 + MOB1B.
- The complex of LATS1/LATS2 + MOB1B inhibits the complex of TEAD1/TEAD3/TEAD2 + YAP1/WWTR1 by phosphorylation.
- FMN1 group binds ACTB/ACTG1/ACTRT3.
- CTNNB1 binds CTNNA1/CTNNA3/CTNNA2.
- WWC1 activates the complex of LATS1/LATS2 + MOB1B.
- NF2/131188875 [NF2] activates the complex of SAV1 + STK3.
- The complex of SAV1 + STK3 activates LATS1/LATS2 by phosphorylation.
- PCDH1 group (PCDH1, PCDH9, PCDH20, PCDH7, PCDH11X) inhibits PPP1CC/PPP1CB and CTNNB1.
- PCDH8 group (PCDH8, PCDH17, PCDH18, PCDH10, PCDH19, 131194986 [PCDH12_17_18], 131199985 [PCDH12_17_18]) indirectly activates the complex of GSK3B + APC2/APC + CSNK1A1.
- PCDH8 group activates TAOK3/TAOK1/TAOK2.
- PCDH8 group binds CDH2/CDH11.
- TAOK3/TAOK1/TAOK2 activates MAP2K3 by phosphorylation.
- MAP2K3 activates MAPK13 group (MAPK13, MAPK14, MAPK12, MAPK11) by phosphorylation.
- MAPK13 group activates the complex of CDH2 + PCDH8 group + TAOK3/TAOK1/TAOK2.
- EGFR/ERBB2 indirectly activates RRAS2 group (RRAS2, RRAS, MRAS, HRAS, KRAS, NRAS, 131198388 [KRAS]).
- RRAS2 group activates RAF1.
- RAF1 activates MAP2K1/MAP2K2 by phosphorylation.
- MAP2K1/MAP2K2 activates MAPK1/MAPK3 by phosphorylation.
- PCDH8 group binds CDH2 and the complex of WASF1 + ABI2 + BRK1 + NCKAP1L/NCKAP1 + CYFIP2/CYFIP1.
- The complex of WASF1 + ABI2 + BRK1 + NCKAP1L/NCKAP1 + CYFIP2/CYFIP1 activates ARPC5L group.
- ACTB/ACTG1/ACTRT3 indirectly activates CDH2 and GABRR3 group (GABRR3, GABRA5, GABRB2, GABRB3, GABRD, GABRG2, GABRG3, GABRP, 131183858 [GABRA], 131192401 [GABRA], 131203524 [GABRA], 131203014 [GABRB], 131183850 [GABRQ]).
- PCDH8 group binds GABRR3 group.
- ERBIN inhibits SHOC2.
- SHOC2 activates RRAS2 group.
- PKP1 inhibits the complex of YWHAB group (YWHAB, YWHAZ, YWHAQ, YWHAE, YWHAG) + YAP1/WWTR1.
- PKP2 indirectly activates YAP1/WWTR1.
- PCDH15 binds CDH23.
- CDH23 binds USH1C/USH1G.
- USH1C/USH1G binds MYO1E group (MYO1E, MYO1H, MYO1F, MYO1C, MYO1D, MYO1B, MYO7A, 131186420 [MYO1], 131190601 [MYO1], 131197578 [MYO1]).
- CDH23 binds PCDH15.
- PCDH15 binds the complex of LHFPL2 group (LHFPL2, LHFPL4, LHFPL5, LHFPL6, LHFPL3, 131192450 [LHFPL]) + TMIE + TMC3 group (TMC3, TMC7, TMC5, TMC1, TMC6, TMC4, 131198440 [TMC]) + CIB2.
- WNT16 group activates the complex of LRP5/LRP6 + FZD10 group.
- The complex of LRP5/LRP6 + FZD10 group indirectly activates CTNNB1.
- CTNNB1 activates the complex of LEF1 group + CREBBP/EP300.
- 131195527 [DSG4]/131195259 [DSG2] binds the complex of PKP3/PKP1/PKP2 + DSP + JUP.
- 131195527 [DSG4]/131195259 [DSG2] indirectly activates GJA1 and SCN3B group (SCN3B, SCN1B, SCN2B, SCN4B, 131197664 [SCN5A], 131197803 [SCN5A], 131198280 [SCN5A]).
- The complex of PKP3/PKP1/PKP2 + DSP + JUP binds VIM group (VIM, 131196828 [KRT1], 131198865 [KRT1], 131198870 [KRT1]).
- JUP inhibits CTNNB1.
- CELSR3/CELSR2/CELSR1 binds the complex of CELSR3/CELSR2/CELSR1 + VANGL2.
- FAT2/FAT3 binds ATN1/RERE, ABI2 group (ABI2, NCKAP1L, NCKAP1, CYFIP2, CYFIP1, BRK1, WASF1) and EVL/ENAH/VASP.
- VANGL2 activates PRICKLE2/PRICKLE3.
- WNT5A/WNT5B/WNT11 activates the complex of CELSR3/CELSR2/CELSR1 + FZD10 group.
- The complex of CELSR3/CELSR2/CELSR1 + FZD10 group activates DVL1/DVL2/DVL3.
- DVL1/DVL2/DVL3 activates DAAM1/DAAM2.
- DVL1/DVL2/DVL3 indirectly activates RAC1/RAC2/RAC3.
- DAAM1/DAAM2 dissociates from RHOA/131190059 [RHOA].
- RHOA/131190059 [RHOA] indirectly activates MAPK9/MAPK8/MAPK10.
- RAC1/RAC2/RAC3 indirectly activates MAPK9/MAPK8/MAPK10.

## Genes
- WNT3A (131196746): protein Wnt-3a [K00312]
- WNT3 (131197426): proto-oncogene Wnt-3 [K00312]
- WNT4 (131187004): protein Wnt-4 [K00408]
- WNT5A (131190854): protein Wnt-5a [K00444]
- WNT5B (131202042): protein Wnt-5b [K00444]
- WNT7A (131191999): protein Wnt-7a isoform X1 [K00572]
- WNT7B (131202403): protein Wnt-7b isoform X1 [K00572]
- WNT8A (131190521): protein Wnt-8a [K00714]
- WNT8B (131200539): protein Wnt-8b [K00714]
- WNT9A (131196745): protein Wnt-9a [K01064]
- WNT9B (131198191): protein Wnt-9b [K01064]
- WNT10B (131191387): protein Wnt-10b isoform X1 [K01357]
- WNT11 (131199798): protein Wnt-11 [K01384]
- WNT16 (131202247): protein Wnt-16 isoform X1 [K01558]
- APC2 (131188303): adenomatous polyposis coli protein 2 [K02085]
- APC (131189922): adenomatous polyposis coli protein isoform X1 [K02085]
- CTNNB1 (131198907): catenin beta 1 [K02105]
- AXIN1 (131185141): axin-1 [K02157]
- FZD2 (131197604): frizzled 2 [K02235]
- FZD3 (131189007): frizzled 3 [K02329]
- DVL1 (131187226): segment polarity protein dishevelled [K02353]
- DVL2 (131197152): segment polarity protein dishevelled [K02353]
- DVL3 (131200653): segment polarity protein dishevelled [K02353]
- FZD4 (131200119): frizzled-4 [K02354]
- FZD8 (131197777): frizzled 5/8 [K02375]
- FZD5 (131199961): frizzled 5/8 [K02375]
- FZD6 (131194627): frizzled 6 [K02376]
- FZD1 (131197770): frizzled 1/7 [K02432]
- FZD7 (131200461): frizzled 1/7 [K02432]
- NFKB1 (131202857): nuclear factor NF-kappa-B p105 subunit isoform X1 [K02580]
- HRAS (131184917): GTPase HRas [K02833]
- FZD10 (131185667): frizzled-10 [K02842]
- FZD9 (131187469): frizzled-9 [K02842]
- LRP5 (131184822): low density lipoprotein receptor-related protein 5/6 [K03068]
- LRP6 (131202086): low density lipoprotein receptor-related protein 5/6 [K03068]
- GSK3B (131193721): glycogen synthase kinase-3 beta isoform X1 [K03083; EC 2.7.11.26]
- WNT1 (131191114): proto-oncogene Wnt-1 [K03209]
- EGFR (131198824): epidermal growth factor receptor isoform X1 [K04361; EC 2.7.10.1]
- FGFR1 (131203823): fibroblast growth factor receptor 1 isoform X1 [K04362; EC 2.7.10.1]
- PDGFRA (131202829): platelet-derived growth factor receptor alpha [K04363; EC 2.7.10.1]
- RAF1 (131192562): RAF proto-oncogene serine/threonine-protein kinase isoform X1 [K04366; EC 2.7.11.1]
- MAP2K1 (131184910): dual specificity mitogen-activated protein kinase kinase 1 isoform X1 [K04368; EC 2.7.12.2]
- MAP2K2 (131188390): dual specificity mitogen-activated protein kinase kinase 2 [K04369; EC 2.7.12.2]
- MAPK1 (131185647): mitogen-activated protein kinase 1 [K04371; EC 2.7.11.24]
- MAPK3 (131197779): mitogen-activated protein kinase 3 [K04371; EC 2.7.11.24]
- AXIN2 (131191401): axin-2 isoform X1 [K04385]
- RAC1 (131184996): ras-related C3 botulinum toxin substrate 1 [K04392]
- CDC42 (131187056): cell division control protein 42 homolog isoform X1 [K04393]
- STK3 (131194518): serine/threonine-protein kinase 3 [K04412]
- TAOK3 (131185530): serine/threonine-protein kinase TAO3 isoform X1 [K04429; EC 2.7.11.1]
- TAOK1 (131188601): serine/threonine-protein kinase TAO1 isoform X1 [K04429; EC 2.7.11.1]
- TAOK2 (131196615): serine/threonine-protein kinase TAO2 isoform X1 [K04429; EC 2.7.11.1]
- MAP2K3 (131185369): dual specificity mitogen-activated protein kinase kinase 3 isoform X1 [K04432; EC 2.7.12.2]
- MAPK9 (131190845): mitogen-activated protein kinase 9 isoform X1 [K04440; EC 2.7.11.24]
- MAPK8 (131200243): mitogen-activated protein kinase 8 isoform X1 [K04440; EC 2.7.11.24]
- MAPK10 (131202781): mitogen-activated protein kinase 10 isoform X1 [K04440; EC 2.7.11.24]
- MAPK13 (131195354): mitogen-activated protein kinase 13 [K04441; EC 2.7.11.24]
- MAPK14 (131196334): mitogen-activated protein kinase 14 isoform X1 [K04441; EC 2.7.11.24]
- MAPK12 (131201873): mitogen-activated protein kinase 12 isoform X1 [K04441; EC 2.7.11.24]
- MAPK11 (131201911): mitogen-activated protein kinase 11 [K04441; EC 2.7.11.24]
- CHUK (131199180): inhibitor of nuclear factor kappa-B kinase subunit alpha [K04467; EC 2.7.11.10]
- TCF7L1 (131203795): transcription factor 7-like 1 [K04490]
- TCF7L2 (131200547): transcription factor 7-like 2 isoform X1 [K04491]
- 131192571: lymphoid enhancer-binding factor 1-like isoform X1 [K04492]
- LEF1 (131203264): lymphoid enhancer-binding factor 1 isoform X1 [K04492]
- CREBBP (131185158): CREB-binding protein isoform X1 [K04498; EC 2.3.1.48]
- EP300 (131201820): histone acetyltransferase p300 [K04498; EC 2.3.1.48]
- PSEN1 (131187557): presenilin 1 [K04505; EC 3.4.23.-]
- VANGL2 (131186893): vang-like [K04510]
- PRICKLE2 (131191155): prickle [K04511]
- PRICKLE3 (131193037): prickle [K04511]
- DAAM1 (131188032): dishevelled associated activator of morphogenesis [K04512]
- DAAM2 (131189742): dishevelled associated activator of morphogenesis [K04512]
- RHOA (131189979): transforming protein RhoA [K04513]
- 131190059: transforming protein RhoA-like [K04513]
- ROCK1 (131196381): rho-associated protein kinase 1 isoform X1 [K04514; EC 2.7.11.39]
- PSEN2 (131190267): presenilin 2 [K04522; EC 3.4.23.-]
- CELSR1 (131202472): cadherin EGF LAG seven-pass G-type receptor 1 [K04600]
- CELSR2 (131194804): cadherin EGF LAG seven-pass G-type receptor 2 [K04601]
- CELSR3 (131190134): cadherin EGF LAG seven-pass G-type receptor 3 [K04602]
- NFKBIA (131187726): NF-kappa-B inhibitor alpha [K04734]
- RELA (131186557): transcription factor p65 [K04735]
- 131197664: sodium channel protein type 5 subunit alpha-like [K04838]
- 131197803: sodium channel protein type 5 subunit alpha-like [K04838]
- 131198280: LOW QUALITY PROTEIN: sodium channel protein type 5 subunit alpha-like [K04838]
- SCN1B (131204781): sodium channel subunit beta-1 [K04845]
- SCN2B (131204016): sodium channel subunit beta-2 [K04846]
- SCN3B (131203938): sodium channel subunit beta-3 [K04847]
- SCN4B (131204015): sodium channel subunit beta-4 [K04848]
- ERBB2 (131198329): receptor tyrosine-protein kinase erbB-2 isoform X1 [K05083; EC 2.7.10.1]
- IGF1R (131184878): insulin-like growth factor 1 receptor [K05087; EC 2.7.10.1]
- PDGFRB (131190103): platelet-derived growth factor receptor beta [K05089; EC 2.7.10.1]
- FLT4 (131190898): vascular endothelial growth factor receptor 3 isoform X1 [K05097; EC 2.7.10.1]
- KDR (131203094): vascular endothelial growth factor receptor 2 [K05098; EC 2.7.10.1]
- MET (131202211): hepatocyte growth factor receptor isoform X1 [K05099; EC 2.7.10.1]
- RYK (131200451): tyrosine-protein kinase RYK isoform X1 [K05128; EC 2.7.10.1]
- 131183858: gamma-aminobutyric acid receptor subunit alpha-3-like isoform X1 [K05175]
- 131192401: gamma-aminobutyric acid receptor subunit alpha-1 [K05175]
- GABRA5 (131199524): gamma-aminobutyric acid receptor subunit alpha-5 isoform X1 [K05175]
- 131203524: gamma-aminobutyric acid receptor subunit alpha-2 [K05175]
- GABRB2 (131191279): gamma-aminobutyric acid receptor subunit beta-2 isoform X1 [K05181]
- GABRB3 (131200163): gamma-aminobutyric acid receptor subunit beta-3 isoform X1 [K05181]
- 131203014: gamma-aminobutyric acid receptor subunit beta-1-like isoform X1 [K05181]
- GABRD (131187082): LOW QUALITY PROTEIN: gamma-aminobutyric acid receptor subunit delta [K05184]
- GABRG2 (131192402): gamma-aminobutyric acid receptor subunit gamma-2 isoform X1 [K05186]
- GABRG3 (131199891): gamma-aminobutyric acid receptor subunit gamma-3 [K05186]
- GABRP (131197210): gamma-aminobutyric acid receptor subunit pi [K05189]
- GABRR3 (131200033): gamma-aminobutyric acid receptor subunit rho-3 [K05190]
- 131183850: gamma-aminobutyric acid receptor subunit beta-4 isoform X1 [K05192]
- ATN1 (131190847): atrophin-1 (dentatorubral-pallidoluysian atrophy protein) [K05626]
- RERE (131186918): arginine-glutamic acid dipeptide repeats protein isoform X1 [K05628]
- CDH1 (131184357): cadherin-1 [K05689]
- CTNND1 (131205014): catenin (cadherin-associated protein), delta 1 [K05690]
- CTNNA1 (131196861): catenin alpha [K05691]
- CTNNA3 (131200631): catenin alpha [K05691]
- CTNNA2 (131203102): catenin alpha [K05691]
- ACTB (131185411): actin, cytoplasmic 1 [K05692]
- ACTG1 (131189833): actin, cytoplasmic 2 [K05692]
- ACTRT3 (131201107): actin-related protein T3 isoform X1 [K05692]
- ACTN1 (131187522): alpha-actinin-1 isoform X1 [K05699]
- ACTN4 (131204203): alpha-actinin-4 isoform X1 [K05699]
- VCL (131201073): vinculin [K05700]
- TJP1 (131184520): tight junction protein ZO-1 isoform X1 [K05701]
- AFDN (131190394): afadin isoform X1 [K05702]
- PTK2 (131195965): focal adhesion kinase 1 isoform X1 [K05725; EC 2.7.10.2]
- VAV2 (131186146): guanine nucleotide exchange factor VAV [K05730]
- VAV1 (131192962): guanine nucleotide exchange factor VAV [K05730]
- VAV3 (131196429): guanine nucleotide exchange factor VAV [K05730]
- ARHGAP35 (131204307): glucocorticoid receptor DNA-binding factor 1 [K05732]
- ENAH (131189356): enabled [K05746]
- CYFIP2 (131192970): cytoplasmic FMR1 interacting protein [K05749]
- CYFIP1 (131199298): cytoplasmic FMR1 interacting protein [K05749]
- NCKAP1L (131190223): NCK-associated protein 1 [K05750]
- NCKAP1 (131201398): NCK-associated protein 1 [K05750]
- ABI2 (131200236): abl interactor 2 [K05751]
- BRK1 (131191089): chromosome 3 open reading frame 10 [K05752]
- WASF1 (131193635): WAS protein family, member 1 [K05753]
- ARPC5L (131186235): actin-related protein 2/3 complex subunit 5-like protein [K05754]
- ARPC5 (131195572): actin-related protein 2/3 complex subunit 5 isoform X1 [K05754]
- ARPC4 (131192423): actin-related protein 2/3 complex subunit 4 [K05755]
- ARPC3 (131185866): actin-related protein 2/3 complex subunit 3 isoform X1 [K05756]
- ARPC1A (131185180): actin-related protein 2/3 complex subunit 1A [K05757]
- ARPC1B (131185367): actin-related protein 2/3 complex subunit 1B [K05757]
- PTK2B (131189001): protein-tyrosine kinase 2-beta isoform X1 [K05871; EC 2.7.10.2]
- PALS1 (131187501): protein PALS1 isoform X1 [K06091]
- MPDZ (131190699): multiple PDZ domain protein [K06095]
- AMOTL1 (131199283): angiomotin-like protein 1 isoform X1 [K06104]
- AMOTL2 (131200347): angiomotin-like protein 2 [K06104]
- PSENEN (131204285): presenilin enhancer 2 [K06170]
- NCSTN (131186323): nicastrin [K06171]
- APH1A (131186779): gamma-secretase subunit APH-1 [K06172]
- 131192931: gamma-secretase subunit APH-1 [K06172]
- PPP1CC (131185560): serine/threonine-protein phosphatase PP1-gamma catalytic subunit isoform X1 [K06269; EC 3.1.3.16]
- PPP1CB (131187764): serine/threonine-protein phosphatase PP1-beta catalytic subunit [K06269; EC 3.1.3.16]
- VASP (131204767): vasodilator-stimulated phosphoprotein [K06274]
- CDH5 (131184140): cadherin-5 [K06533]
- YWHAE (131188551): 14-3-3 protein epsilon isoform X1 [K06630]
- MOB1B (131202819): MOB kinase activator 1 [K06685]
- ADAM10 (131184515): disintegrin and metalloproteinase domain-containing protein 10 isoform X1 [K06704; EC 3.4.24.81]
- 131188358: disintegrin and metalloproteinase domain-containing protein 10-like [K06704; EC 3.4.24.81]
- CDH2 (131195324): cadherin-2 [K06736]
- 131184362: cadherin 3, type 1, P-cadherin [K06796]
- CDH4 (131195083): cadherin 4, type 1, R-cadherin [K06797]
- 131195508: cadherin 7, type 2 [K06799]
- 131195678: cadherin 10, type 2, T2-cadherin [K06802]
- CDH11 (131184108): cadherin 11, type 2, OB-cadherin [K06803]
- CDH12 (131195197): cadherin 12, type 2, N-cadherin 2 [K06804]
- CDH18 (131195740): cadherin 18, type 2 [K06805]
- 131194873: cadherin 19, type 2 [K06806]
- CDH20 (131194685): cadherin 20, type 2 [K06807]
- CDH13 (131184224): cadherin-13 [K06808]
- CDH15 (131184114): cadherin 15, M-cadherin [K06809]
- CDH17 (131195182): cadherin 17, LI cadherin [K06811]
- CDH22 (131195268): cadherin 22 [K06812]
- CDH23 (131200801): cadherin 23 [K06813]
- IKBKB (131203844): inhibitor of nuclear factor kappa-B kinase subunit beta [K07209; EC 2.7.11.10]
- IKBKG (131191305): NF-kappa-B essential modulator [K07210]
- GJA1 (131193065): gap junction alpha-1 protein [K07372]
- 131195259: desmoglein 2 [K07597]
- 131195527: desmoglein 4 [K07599]
- 131196828: keratin, type I cytoskeletal 19-like [K07604]
- 131198865: keratin, type I cytoskeletal 12-like [K07604]
- 131198870: keratin, type I cytoskeletal 10-like [K07604]
- VIM (131197524): vimentin [K07606]
- 131198388: GTPase KRas [K07827]
- KRAS (131202281): GTPase KRas [K07827]
- NRAS (131195174): GTPase NRas [K07828]
- RRAS2 (131186042): Ras-related protein R-Ras2 [K07830]
- RRAS (131196674): Ras-related protein R-Ras2 [K07830]
- MRAS (131204418): Ras-related protein M-Ras [K07831]
- RAC2 (131202350): Ras-related C3 botulinum toxin substrate 2 [K07860]
- RAC3 (131190088): Ras-related C3 botulinum toxin substrate 3 [K07861]
- LATS1 (131191541): serine/threonine-protein kinase LATS1 isoform X1 [K08791; EC 2.7.11.1]
- LATS2 (131199414): serine/threonine-protein kinase LATS2 isoform X1 [K08791; EC 2.7.11.1]
- CSNK1A1 (131189878): casein kinase I isoform X1 [K08957; EC 2.7.11.1]
- TEAD1 (131186522): transcriptional enhancer factor TEF-1 isoform X1 [K09448]
- TEAD3 (131194512): transcriptional enhancer factor TEF-5 isoform X1 [K09448]
- TEAD2 (131197461): transcriptional enhancer factor TEF-4 isoform X1 [K09448]
- JUP (131198316): junction plakoglobin [K10056]
- MYO1E (131184510): unconventional myosin-Ie isoform X1 [K10356]
- MYO1H (131185570): unconventional myosin-Ih isoform X1 [K10356]
- 131186420: unconventional myosin-Ie-like isoform X1 [K10356]
- MYO1F (131188269): unconventional myosin-If [K10356]
- MYO1C (131188550): unconventional myosin-Ic isoform X1 [K10356]
- 131190601: LOW QUALITY PROTEIN: unconventional myosin-Ia-like [K10356]
- MYO1D (131196834): unconventional myosin-Id [K10356]
- 131197578: unconventional myosin-Ig-like [K10356]
- MYO1B (131200963): unconventional myosin-Ib isoform X1 [K10356]
- MYO7A (131199384): myosin VIIa [K10359]
- FMN1 (131187665): formin 1 [K10367]
- DSP (131196338): desmoplakin [K10381]
- PKP1 (131195427): plakophilin 1 [K10387]
- PKP2 (131202252): plakophilin 2 [K12642]
- ERBIN (131191411): erbb2-interacting protein [K12796]
- PPP1R1B (131197279): protein phosphatase 1 regulatory subunit 1B isoform X1 [K15494]
- YWHAB (131194842): 14-3-3 protein beta/alpha [K16197]
- YWHAZ (131195358): 14-3-3 protein zeta/delta [K16197]
- YWHAQ (131195946): 14-3-3 protein theta [K16197]
- YWHAG (131188834): 14-3-3 protein gamma [K16198]
- 131194158: protocadherin alpha-5-like isoform X1 [K16493]
- 131194161: protocadherin alpha-5-like isoform X1 [K16493]
- PCDHGC5 (131194046): protocadherin gamma subfamily C [K16497]
- PCDH1 (131196409): protocadherin-1 isoform X1 [K16498]
- PCDH9 (131199525): protocadherin-9 [K16498]
- PCDH20 (131199888): protocadherin-20 isoform X1 [K16498]
- PCDH7 (131202979): protocadherin-7 isoform X1 [K16498]
- PCDH11X (131205176): protocadherin-11 X-linked isoform X1 [K16498]
- 131194986: protocadherin 12/17/18, delta 2 [K16499]
- PCDH8 (131199710): protocadherin 12/17/18, delta 2 [K16499]
- 131199985: protocadherin 12/17/18, delta 2 [K16499]
- PCDH17 (131200043): protocadherin 12/17/18, delta 2 [K16499]
- PCDH18 (131202964): protocadherin 12/17/18, delta 2 [K16499]
- PCDH10 (131203260): protocadherin 12/17/18, delta 2 [K16499]
- PCDH19 (131205033): protocadherin 12/17/18, delta 2 [K16499, K28837]
- PCDH15 (131201160): protocadherin-15 [K16500]
- FAT2 (131189900): protocadherin Fat 1/3 [K16506]
- FAT3 (131199782): protocadherin Fat 1/3 [K16506]
- DCHS1 (131199215): protocadherin-16/23 [K16507]
- DCHS2 (131203505): protocadherin-16/23 [K16507]
- WTIP (131184164): Wilms tumor protein 1-interacting protein isoform X1 [K16682]
- LIMD1 (131197509): LIM domain-containing protein 1 isoform X1 [K16682]
- NF2 (131185666): merlin isoform X1 [K16684]
- 131188875: merlin-like [K16684]
- WWC1 (131191956): protein KIBRA [K16685]
- SAV1 (131188102): scaffold protein salvador [K16686]
- YAP1 (131199265): transcriptional coactivator YAP1 [K16687]
- WWTR1 (131200510): WW domain-containing transcription regulator protein 1 [K16820]
- 131186560: actin-related protein 2-like isoform X1 [K17260]
- ACTR2 (131197815): actin-related protein 2 isoform X1 [K17260]
- ROCK2 (131196144): rho-associated protein kinase 2 [K17388; EC 2.7.11.39]
- ACTR3B (131197687): actin-related protein 3B isoform X1 [K18584]
- ACTR3 (131203768): actin-related protein 3 isoform X1 [K18584]
- SHOC2 (131201465): leucine-rich repeat protein SHOC2 [K19613]
- USH1C (131189134): harmonin [K21877]
- USH1G (131193093): Usher syndrome type-1G protein [K21878]
- TMC3 (131184759): transmembrane channel-like protein [K21988]
- TMC7 (131185106): transmembrane channel-like protein [K21988]
- TMC5 (131185189): transmembrane channel-like protein [K21988]
- TMC1 (131191469): transmembrane channel-like protein [K21988]
- TMC6 (131192365): transmembrane channel-like protein [K21988]
- 131198440: transmembrane channel-like protein [K21988]
- TMC4 (131198754): transmembrane channel-like protein [K21988]
- LIMA1 (131191059): LIM domain and actin-binding protein 1 [K23026]
- EVL (131187910): Ena/VASP-like protein [K23487]
- CTNND2 (131195235): catenin delta-2 [K23491]
- CIB2 (131184720): calcium and integrin-binding protein 2 [K23837]
- LHFPL2 (131191331): LHFPL tetraspan subfamily member protein [K23893]
- 131192450: LHFPL tetraspan subfamily member protein [K23893]
- LHFPL4 (131193740): LHFPL tetraspan subfamily member protein [K23893]
- LHFPL5 (131195706): LHFPL tetraspan subfamily member protein [K23893]
- LHFPL6 (131197017): LHFPL tetraspan subfamily member protein [K23893]
- LHFPL3 (131201997): LHFPL tetraspan subfamily member protein [K23893]
- TMIE (131196750): transmembrane inner ear expressed protein [K23907]
- PKP3 (131184668): plakophilin 3 [K28841]

The pathway described above: Cadherin signaling - Ahaetulla prasina (Asian vine snake)
KEGG pathway apri04519
